Dimethylglycine Dehydrogenase Deficiency (SMP0120695, PW121951)

Organism: Rattus norvegicus
Category: Metabolite Pathway / Disease

Summary
Dimethylglycine dehydrogenase deficiency, also called DMGDH deficiency and dimethylglycinuria, is a rare inborn error of metabolism (IEM) and autosomal recessive disorder of glycine metabolism caused by a defective DMGDH gene. DMGDH codes for the mitochondrial protein dimethylglycine dehydrogenase which catalyzes the conversion of dimethylglycine into sarcosine. This disorder is characterized by a large accumulation of N,N-dimethylglycine (DMG) and creatinine kinase in serum, and DMG in the urine. Symptoms of the disorder include an unusual fish-like odour and muscle weakness. It is estimated that DMGDH deficiency affects 1 in 1 000 000 individuals.

Proteins
Phosphoserine phosphatase (Psph, Q5M819); Serine--tRNA ligase, cytoplasmic (Sars, Q8CIQ8); Glycine--tRNA ligase (Gars1, Q5I0G4); Serine racemase (Srr, Q76EQ0); Phosphoserine aminotransferase (Q80YG1); Aldehyde dehydrogenase, mitochondrial (Aldh2, Q91ZD7); Glycine amidinotransferase, mitochondrial (Gatm, Q6ITZ7); Guanidinoacetate N-methyltransferase (Gamt, P10868); S-methylmethionine--homocysteine S-methyltransferase BHMT2 (Bhmt2, Q68FT5); Dihydrolipoyl dehydrogenase, mitochondrial (Dld, Q6P6R2); Cystathionine beta-synthase (Cbs, P32232); Cystathionine gamma-lyase (Cth, P18757); Sarcosine dehydrogenase, mitochondrial (Sardh, O88499); 5-aminolevulinate synthase, erythroid-specific, mitochondrial (Alas2, Q63895); Dimethylglycine dehydrogenase, mitochondrial (Dmgdh, Q63342); Serine hydroxymethyltransferase (Shmt2, Q5U3Z7); Glycine N-methyltransferase (Gnmt, P13255); Amine oxidase [flavin-containing] A (Maoa, Q63817); L-serine dehydratase/L-threonine deaminase (Sds, Q5M8C4); Glycine decarboxylase (Gldc, D4A5Q9); Aminomethyltransferase (Amt, Q5XI85); D-3-phosphoglycerate dehydrogenase (Phgdh, Q546Q9); Serine hydroxymethyltransferase (Shmt1, Q6TXG7); Glycerate kinase (Glyctk, Q0VGK3); 5-aminolevulinate synthase, nonspecific, mitochondrial (Alas1, Q6P782)

Metabolites
(R)-lipoic acid; 2-Ketobutyric acid; 3-Phosphoglyceric acid; 5,10-Methylene-THF; 5-Aminolevulinic acid; 8-[(Aminomethyl)sulfanyl]-6-sulfanyloctanoic acid; Acetyl-CoA; Adenosine diphosphate; Adenosine monophosphate; Adenosine triphosphate; Aminoacetone; Ammonia; Carbon dioxide; Coenzyme A; Creatine; D-Serine; Dihydrolipoate; Dimethylglycine; Formaldehyde; Glyceric acid; Glycine; Glyoxylic acid; Guanidoacetic acid; Homocysteine; Hydrogen peroxide; Hydroxypyruvic acid; L-2-Amino-3-oxobutanoic acid; L-Alanine; L-Arginine; L-Cystathionine; L-Cysteine; L-Glutamic acid; L-Methionine; L-Serine; NAD; NADH; Orotidylic acid; Oxoglutaric acid; Oxygen; Phosphate; Phosphohydroxypyruvic acid; Phosphoserine; Pyrophosphate; Pyruvaldehyde; Pyruvic acid; S-Adenosylhomocysteine; S-Adenosylmethionine; Sarcosine; Succinyl-CoA; Tetrahydrofolic acid; Water; Betaine

Reactions and transport
1. Adenosine triphosphate + Glyceric acid <=> Adenosine diphosphate + 3-Phosphoglyceric acid; catalyst: Glycerate kinase (Glyctk); EC 2.7.1.31; in Cytosol
2. NAD + 3-Phosphoglyceric acid <=> NADH + Phosphohydroxypyruvic acid; catalyst: D-3-phosphoglycerate dehydrogenase (Phgdh); EC 1.1.1.95; in Cytosol
3. Phosphohydroxypyruvic acid + L-Glutamic acid <=> Oxoglutaric acid + Phosphoserine; catalyst: Phosphoserine aminotransferase; EC 2.6.1.52; in Cytosol
4. Phosphoserine + Water => Phosphate + L-Serine; catalyst: Phosphoserine phosphatase (Psph); EC 3.1.3.3; in Cytosol
5. Adenosine triphosphate + L-Serine + L-Seryl-tRNA => Adenosine monophosphate + L-Seryl-tRNA(Ser) + Pyrophosphate; catalyst: Serine--tRNA ligase, cytoplasmic (Sars); EC 6.1.1.11; in Cytoplasm
6. L-Serine + Homocysteine => Water + L-Cystathionine; catalyst: Cystathionine beta-synthase (Cbs); EC 4.2.1.22; in Cytosol
7. L-Cystathionine + Water => L-Cysteine + Ammonia + 2-Ketobutyric acid; catalyst: Cystathionine gamma-lyase (Cth); EC 4.4.1.1; in Cytosol
8. L-Serine <=> Ammonia + Pyruvic acid; catalyst: L-serine dehydratase/L-threonine deaminase (Sds); in Cytosol
9. L-Serine + Pyruvic acid <=> Hydroxypyruvic acid + L-Alanine; catalyst: Serine--pyruvate aminotransferase; in Mitochondrion
10. L-Serine => D-Serine; catalyst: Serine racemase (Srr); in Cytosol
11. Betaine + Homocysteine => Dimethylglycine + L-Methionine; catalyst: Betaine--homocysteine S-methyltransferase 1 (Bhmt2); EC 2.1.1.5; in Cytosol
12. Water + Dimethylglycine => Sarcosine + Formaldehyde; catalyst: Dimethylglycine dehydrogenase, mitochondrial (Dmgdh); EC 1.5.8.4; in Mitochondrion
13. Water + Sarcosine => Glycine + Formaldehyde; catalyst: Sarcosine dehydrogenase, mitochondrial (Sardh); EC 1.5.8.3; in Mitochondrial Matrix
14. Acetyl-CoA + Glycine => Coenzyme A + L-2-Amino-3-oxobutanoic acid; catalyst: 5-aminolevulinate synthase, erythroid-specific, mitochondrial (Alas2); EC 2.3.1.29; in Mitochondrial Matrix
15. L-2-Amino-3-oxobutanoic acid => Carbon dioxide + Aminoacetone; in Mitochondrial Inner Membrane
16. Oxygen + Water + Aminoacetone => Ammonia + Hydrogen peroxide + Pyruvaldehyde; catalyst: Amine oxidase [flavin-containing] A (Maoa); EC 1.4.3.4; in Mitochondrial Outer Membrane
17. NAD + Pyruvaldehyde => Water + Pyruvic acid + NADH; catalyst: Aldehyde dehydrogenase, mitochondrial (Aldh2); EC 1.2.1.3; in Mitochondrial Matrix
18. Glycine + Pyruvic acid <=> L-Alanine + Glyoxylic acid; catalyst: Serine--pyruvate aminotransferase; in Mitochondrion
19. Glycine + L-Arginine <=> Orotidylic acid + Guanidoacetic acid; catalyst: Glycine amidinotransferase, mitochondrial (Gatm); EC 2.1.4.1; in Mitochondrion
20. S-Adenosylhomocysteine + Guanidoacetic acid => Creatine + S-Adenosylmethionine; catalyst: Guanidinoacetate N-methyltransferase (Gamt); EC 2.1.1.2; in Cytosol
21. Succinyl-CoA + Glycine => Coenzyme A + 5-Aminolevulinic acid; catalyst: 5-aminolevulinate synthase, nonspecific, mitochondrial (Alas1); EC 2.3.1.37; in Mitochondrion
22. Glycine + Glycyl-tRNA + Adenosine triphosphate => Adenosine monophosphate + Glycyl-tRNA(Gly) + Pyrophosphate; catalyst: Glycine--tRNA ligase (Gars1); EC 6.1.1.14; in Cytoplasm
23. S-Adenosylhomocysteine + Sarcosine <=> Glycine + S-Adenosylmethionine; catalyst: Glycine N-methyltransferase (Gnmt); EC 2.1.1.20; in Cytosol
24. (R)-lipoic acid + Glycine => Carbon dioxide + 8-[(Aminomethyl)sulfanyl]-6-sulfanyloctanoic acid; catalyst: Glycine dehydrogenase [decarboxylating], mitochondrial (Gldc); EC 1.4.4.2; in Mitochondrion
25. 8-[(Aminomethyl)sulfanyl]-6-sulfanyloctanoic acid + Tetrahydrofolic acid => Ammonia + Dihydrolipoate + 5,10-Methylene-THF; catalyst: Aminomethyltransferase (Amt); EC 2.1.2.10; in Mitochondrion
26. NAD + Dihydrolipoate => (R)-lipoic acid + NADH; catalyst: Dihydrolipoyl dehydrogenase, mitochondrial (Dld); EC 1.8.1.4; in Mitochondrion
27. 5,10-Methylene-THF + Glycine + Water <=> L-Serine + Tetrahydrofolic acid; catalyst: Serine hydroxymethyltransferase (Shmt2); EC 2.1.2.1; in Mitochondrial Matrix
28. Tetrahydrofolic acid + L-Serine <=> Glycine + 5,10-Methylene-THF + Water; catalyst: Serine hydroxymethyltransferase, cytosolic (Shmt1); EC 2.1.2.1; in Cytosol

Linked pathways
Gluconeogenesis (SMP0000128) via 3-Phosphoglyceric acid; Sphingolipid Metabolism (SMP0000034) via L-Serine; Glycolysis (SMP0000040) via 3-Phosphoglyceric acid; Pyruvate Metabolism (SMP0000060) via Pyruvic acid; Cysteine Metabolism (SMP0000013) via L-Cysteine

References
PMID 10102904, PMID 1368522, PMID 1526120, PMID 9162023, PMID 2540003, PMID 15489334, PMID 3342060, PMID 1710985, PMID 4055729, PMID 2417560